Organism: Lactuca sativa
Source: MapMan bin assignment (PLAZA 5.0)

Genes assigned to this bin (2):
- Lsat_1_v5_gn_9_29020
- Lsat_1_v5_gn_9_29121

MapMan bin: Phytohormone action > abscisic acid > perception and signalling > perception modulator (ABAR)
Identifier: 11.1.2.6
Parent bin: Phytohormone action > abscisic acid > perception and signalling
